L-threonine biosynthesis in Rhodohalobacter mucosus

Class: Amino-acid biosynthesis. Proteins placed by automatic annotation (unreviewed entries).

Sub-pathway: L-threonine from L-aspartate
Step 1 of 5: aspartate kinase (EC 2.7.2.4). Genes: DDZ15_10415 (A0A316TV42)
  L-aspartate + ATP = 4-phospho-L-aspartate + ADP [RHEA:23776]
Step 1 of 5: aspartate kinase (EC 2.7.2.4); homoserine dehydrogenase (EC 1.1.1.3). Genes: DDZ15_00315 (A0A316TXQ8)
  L-aspartate + ATP = 4-phospho-L-aspartate + ADP [RHEA:23776]
  L-homoserine + NAD(+) = L-aspartate 4-semialdehyde + NADH + H(+) [RHEA:15757]
  L-homoserine + NADP(+) = L-aspartate 4-semialdehyde + NADPH + H(+) [RHEA:15761]
Step 3 of 5: homoserine dehydrogenase (EC 1.1.1.3). Genes: DDZ15_06785 (A0A316TWN2)
  L-homoserine + NAD(+) = L-aspartate 4-semialdehyde + NADH + H(+) [RHEA:15757]
  L-homoserine + NADP(+) = L-aspartate 4-semialdehyde + NADPH + H(+) [RHEA:15761]
Step 4 of 5: homoserine kinase (EC 2.7.1.39). Genes: thrB (DDZ15_00310, A0A316TZ11)
  L-homoserine + ATP = O-phospho-L-homoserine + ADP + H(+) [RHEA:13985]
Step 5 of 5: threonine synthase (EC 4.2.3.1). Genes: DDZ15_00305 (A0A316TU79)
  O-phospho-L-homoserine + H2O = L-threonine + phosphate [RHEA:10840]
